Long-term depression - Myotis daubentonii (Daubenton's bat)
KEGG pathway mdt04730
Organism: Myotis daubentonii (Daubenton's bat) (Eukaryotes > Animals > Mammals > Chiroptera)
Projected from a reference pathway through KEGG orthologs, so not all of it need apply to this organism.
Class: Organismal Systems > Nervous system

[Interactions and regulation (reference wiring, genes placed by orthology)]
- NOS1 is linked to GUCY1A1 group (GUCY1A1, GUCY1A2, GUCY1B1, 132226690 [GUCY1B]) and HRAS/KRAS/NRAS via Nitric oxide.
- HRAS/KRAS/NRAS activates BRAF/RAF1/ARAF.
- BRAF/RAF1/ARAF activates MAP2K1/MAP2K2.
- MAP2K1/MAP2K2 activates MAPK1/MAPK3.
- MAPK1/MAPK3 activates PLA2G4D group (PLA2G4D, PLA2G4A, PLA2G4F, PLA2G4E).
- PLA2G4D group is linked to PRKCA/PRKCB/PRKCG via Arachidonate.
- PRKCA/PRKCB/PRKCG is linked to CACNA1A via Calcium cation.
- CACNA1A is linked to Calcium cation via PRKCA/PRKCB/PRKCG.
- GUCY1A1 group is linked to PRKG1/PRKG2 via 3',5'-Cyclic GMP.
- PRKG1/PRKG2 activates PPP1R17.
- PPP1R17 inhibits PPP2R1A group (PPP2R1A, PPP2R1B, PPP2CB, PPP2CA).
- PPP2R1A group inhibits MAP2K1/MAP2K2, MAPK1/MAPK3 and PRKCA/PRKCB/PRKCG.
- GRID2 is linked to L-Glutamate (relation type not given).
- GRM1 is linked to L-Glutamate (relation type not given).
- GRM1 activates GNA12 group (GNA12, GNAO1, GNAZ, GNAI2, GNAI3, GNAI1, GNA13, 132239194 [GNAS], 132239196 [GNAS], 132240130 [GNAS]) and GNA11/132212019 [GNAQ].
- GNA11/132212019 [GNAQ] activates PLCB2 group (PLCB2, PLCB4, PLCB1, PLCB3).
- PLCB2 group is linked to PRKCA/PRKCB/PRKCG via Diacylglycerol.
- PLCB2 group is linked to ITPR1/ITPR2/ITPR3 via D-myo-Inositol 1,4,5-trisphosphate.
- GNA12 group activates PLA2G4D group.
- GRIA1/GRIA2/132225065 [GRIA3] is linked to L-Glutamate (relation type not given).
- GRIA1/GRIA2/132225065 [GRIA3] activates LYN.
- LYN activates PRKCA/PRKCB/PRKCG.
- RYR1 is linked to Calcium cation and CACNA1A via PRKCA/PRKCB/PRKCG.
- 132219920 [CRH] activates CRHR1.
- CRHR1 activates GNA12 group.
- IGF1 activates IGF1R.
- IGF1R activates GNA12 group.

[Genes]
- PRKCA (132218608): protein kinase C alpha type isoform X1 [K02677; EC 2.7.11.13]
- HRAS (132241831): GTPase HRas isoform X1 [K02833]
- PPP2R1A (132216103): serine/threonine-protein phosphatase 2A 65 kDa regulatory subunit A alpha isoform [K03456]
- PPP2R1B (132240540): serine/threonine-protein phosphatase 2A 65 kDa regulatory subunit A beta isoform isoform X1 [K03456]
- CACNA1A (132234940): voltage-dependent P/Q-type calcium channel subunit alpha-1A isoform X1 [K04344]
- GNA12 (132236042): guanine nucleotide-binding protein subunit alpha-12 isoform X1 [K04346]
- BRAF (132242840): serine/threonine-protein kinase B-raf isoform X1 [K04365; EC 2.7.11.1]
- RAF1 (132215436): RAF proto-oncogene serine/threonine-protein kinase isoform X1 [K04366; EC 2.7.11.1]
- MAP2K1 (132235370): dual specificity mitogen-activated protein kinase kinase 1 [K04368; EC 2.7.12.2]
- MAP2K2 (132235183): dual specificity mitogen-activated protein kinase kinase 2 isoform X1 [K04369; EC 2.7.12.2]
- MAPK1 (132222289): mitogen-activated protein kinase 1 [K04371; EC 2.7.11.24]
- MAPK3 (132232782): mitogen-activated protein kinase 3 [K04371; EC 2.7.11.24]
- PPP2CB (132228665): serine/threonine-protein phosphatase 2A catalytic subunit beta isoform isoform X1 [K04382; EC 3.1.3.16]
- PPP2CA (132235650): serine/threonine-protein phosphatase 2A catalytic subunit alpha isoform [K04382; EC 3.1.3.16]
- GNAO1 (132217569): guanine nucleotide-binding protein G(o) subunit alpha isoform X1 [K04534]
- GNAZ (132222137): guanine nucleotide-binding protein G(z) subunit alpha [K04535]
- CRHR1 (132218537): corticotropin releasing hormone receptor 1 [K04578]
- GRM1 (132236965): metabotropic glutamate receptor 1 [K04603]
- GNAI2 (132215835): guanine nucleotide-binding protein G(i) subunit alpha-2 [K04630]
- GNAI3 (132220508): guanine nucleotide-binding protein G(i) subunit alpha-3 [K04630]
- GNAI1 (132243106): guanine nucleotide-binding protein G(i) subunit alpha-1 [K04630]
- 132239194: guanine nucleotide-binding protein G(s) subunit alpha [K04632]
- 132239196: guanine nucleotide-binding protein G(s) subunit alpha [K04632]
- 132240130: guanine nucleotide-binding protein G(s) subunit alpha [K04632]
- 132212019: guanine nucleotide-binding protein G(q) subunit alpha [K04634]
- GNA11 (132235217): guanine nucleotide-binding protein subunit alpha-11 [K04635]
- GNA13 (132218615): guanine nucleotide-binding protein subunit alpha-13 isoform X1 [K04639]
- ITPR1 (132215779): inositol 1,4,5-trisphosphate receptor type 1 isoform X1 [K04958]
- ITPR2 (132227391): inositol 1,4,5-trisphosphate receptor type 2 isoform X1 [K04959]
- ITPR3 (132237456): inositol 1,4,5-trisphosphate receptor type 3 [K04960]
- RYR1 (132216944): ryanodine receptor 1 [K04961]
- IGF1R (132222850): insulin-like growth factor 1 receptor isoform X1 [K05087; EC 2.7.10.1]
- GRIA1 (132235885): glutamate receptor 1 [K05197]
- GRIA2 (132235411): glutamate receptor 2 [K05198]
- 132225065: glutamate receptor 3 [K05199]
- GRID2 (132216221): glutamate receptor delta-2 subunit [K05207]
- 132219920: corticotropin-releasing hormone [K05256]
- IGF1 (132227107): insulin-like growth factor I isoform X1 [K05459]
- LYN (132220181): tyrosine-protein kinase Lyn isoform X1 [K05854; EC 2.7.10.2]
- PLCB2 (132239051): 1-phosphatidylinositol 4,5-bisphosphate phosphodiesterase beta-2 [K05858; EC 3.1.4.11]
- PLCB4 (132239361): 1-phosphatidylinositol 4,5-bisphosphate phosphodiesterase beta-4 isoform X1 [K05858; EC 3.1.4.11]
- PLCB1 (132239363): 1-phosphatidylinositol 4,5-bisphosphate phosphodiesterase beta-1 isoform X1 [K05858; EC 3.1.4.11]
- PLCB3 (132241471): 1-phosphatidylinositol 4,5-bisphosphate phosphodiesterase beta-3 [K05858; EC 3.1.4.11]
- PRKG1 (132214958): cGMP-dependent protein kinase 1 isoform X1 [K07376; EC 2.7.11.12]
- KRAS (132227384): GTPase KRas isoform X1 [K07827]
- NRAS (132221210): GTPase NRas [K07828]
- PPP1R17 (132211523): protein phosphatase 1 regulatory subunit 17 [K08067]
- ARAF (132224643): serine/threonine-protein kinase A-Raf isoform X1 [K08845; EC 2.7.11.1]
- GUCY1A1 (132235403): guanylate cyclase soluble subunit alpha-1 [K12318; EC 4.6.1.2]
- GUCY1A2 (132240582): guanylate cyclase soluble subunit alpha-2 [K12318; EC 4.6.1.2]
- 132226690: guanylate cyclase soluble subunit beta [K12319; EC 4.6.1.2]
- GUCY1B1 (132235404): guanylate cyclase soluble subunit beta-1 [K12319; EC 4.6.1.2]
- NOS1 (132222309): nitric-oxide synthase, brain [K13240; EC 1.14.13.39]
- PLA2G4D (132219953): cytosolic phospholipase A2 delta [K16342; EC 3.1.1.4]
- PLA2G4A (132220296): cytosolic phospholipase A2 isoform X1 [K16342; EC 3.1.1.4]
- PLA2G4F (132238642): cytosolic phospholipase A2 zeta isoform X1 [K16342; EC 3.1.1.4]
- PLA2G4E (132238656): cytosolic phospholipase A2 epsilon [K16342; EC 3.1.1.4]
- PRKG2 (132217308): cGMP-dependent protein kinase 2 isoform X1 [K19477; EC 2.7.11.12]
- PRKCB (132232673): protein kinase C beta type isoform X1 [K19662; EC 2.7.11.13]
- PRKCG (132216549): protein kinase C gamma type [K19663; EC 2.7.11.13]
